Pathway: Lipoic acid metabolism - Lactococcus formosensis
KEGG pathway lfo00785
Organism: Lactococcus formosensis (Prokaryotes > Bacteria > Bacilli > Lactococcus)
Projected from a reference pathway through KEGG orthologs, so not all of it need apply to this organism.
Only part of this genome's gene assignments is listed here.
Class: Metabolism > Metabolism of cofactors and vitamins

[Pyruvate oxidation, pyruvate => acetyl-CoA (module M00307, complete in this genome)]
(1) Pyruvate + Thiamin diphosphate => 2-(alpha-Hydroxyethyl)thiamine diphosphate. Pyruvate + Thiamin diphosphate <=> 2-(alpha-Hydroxyethyl)thiamine diphosphate + CO2 (R00014, EC 1.2.4.1). Catalysed by pyruvate dehydrogenase E1 component subunit alpha: LMK00_00150; pyruvate dehydrogenase E1 component subunit beta: LMK00_00145.
(2) 2-(alpha-Hydroxyethyl)thiamine diphosphate + Enzyme N6-(lipoyl)lysine <=> [Dihydrolipoyllysine-residue acetyltransferase] S-acetyldihydrolipoyllysine + Thiamin diphosphate (R03270, EC 1.2.4.1). Catalysed by pyruvate dehydrogenase E1 component subunit alpha: LMK00_00150; pyruvate dehydrogenase E1 component subunit beta: LMK00_00145.
(3) [Dihydrolipoyllysine-residue acetyltransferase] S-acetyldihydrolipoyllysine => Acetyl-CoA + Enzyme N6-(dihydrolipoyl)lysine. Acetyl-CoA + Enzyme N6-(dihydrolipoyl)lysine <=> CoA + [Dihydrolipoyllysine-residue acetyltransferase] S-acetyldihydrolipoyllysine (R02569, EC 2.3.1.12). Catalysed by pyruvate dehydrogenase E2 component (dihydrolipoyllysine-residue acetyltransferase): LMK00_00140.
Alternative to steps 1-3: Pyruvate => Acetyl-CoA. Pyruvate + CoA + NAD+ <=> Acetyl-CoA + CO2 + NADH + H+ (R00209, EC 1.2.1.104). Catalysed by pyruvate dehydrogenase E1 component subunit alpha: LMK00_00150; pyruvate dehydrogenase E1 component subunit beta: LMK00_00145; dihydrolipoyl dehydrogenase: lpdA (LMK00_00135); pyruvate dehydrogenase E2 component (dihydrolipoyllysine-residue acetyltransferase): LMK00_00140. Alternatively: 2 Reduced ferredoxin + Acetyl-CoA + CO2 + 2 H+ <=> 2 Oxidized ferredoxin + Pyruvate + CoA (R01196, EC 1.2.7.1). Catalysed by pyruvate-ferredoxin/flavodoxin oxidoreductase: nifJ (LMK00_01505). Alternatively: Pyruvate + CoA + Oxidized flavodoxin <=> Acetyl-CoA + CO2 + Reduced flavodoxin (R10866, EC 1.2.8.1). Catalysed by pyruvate-ferredoxin/flavodoxin oxidoreductase: nifJ.
(4) Enzyme N6-(dihydrolipoyl)lysine <=> Enzyme N6-(lipoyl)lysine. Enzyme N6-(dihydrolipoyl)lysine + NAD+ <=> Enzyme N6-(lipoyl)lysine + NADH + H+ (R07618, EC 1.8.1.4). Catalysed by dihydrolipoyl dehydrogenase: lpdA.

[Further reactions]
Dihydrolipoylprotein <=> Lipoylprotein. Dihydrolipoylprotein + NAD+ <=> Lipoylprotein + NADH + H+ (R03815, EC 1.8.1.4). Catalysed by dihydrolipoyl dehydrogenase: lpdA.
(R)-Lipoate => Lipoyl-AMP. ATP + (R)-Lipoate <=> Diphosphate + Lipoyl-AMP (R07770, EC 6.3.1.20). Catalysed by lipoate---protein ligase: LMK00_00155.
Octanoic acid => [Lipoyl-carrier protein E2]-N6-octanoyl-L-lysine. ATP + Octanoic acid + Lipoyl-carrier protein E2 <=> [Lipoyl-carrier protein E2]-N6-octanoyl-L-lysine + AMP + Diphosphate (R12429, EC 6.3.1.20). Catalysed by lipoate---protein ligase: LMK00_00155.
(R)-Lipoate => Lipoylprotein. ATP + (R)-Lipoate + Glycine cleavage system H <=> Lipoylprotein + AMP + Diphosphate (R12433, EC 6.3.1.20). Catalysed by lipoate---protein ligase: LMK00_00155.
Dihydrolipoate => Dihydrolipoyl-AMP. ATP + Dihydrolipoate <=> Dihydrolipoyl-AMP + Diphosphate (R12434). Catalysed by lipoate---protein ligase: LMK00_00155.
(R)-Lipoate => Enzyme N6-(lipoyl)lysine. ATP + (R)-Lipoate + Lipoyl-carrier protein E2 <=> Enzyme N6-(lipoyl)lysine + AMP + Diphosphate (R12449, EC 6.3.1.20). Catalysed by lipoate---protein ligase: LMK00_00155.

[Modules complete in this genome]
Pyruvate oxidation, pyruvate => acetyl-CoA (M00307)
